A KEGG organism pathway
Organism: Ceratitis capitata (Mediterranean fruit fly) (Eukaryotes > Animals > Insects > Diptera)
Genes are placed on KEGG's reference pathway by orthology. The organism may not use every step.
Only part of this genome's gene assignments is listed here.

## Reactions
* Phenylpyruvate <=> L-Phenylalanine. L-Phenylalanine + 2-Oxoglutarate <=> Phenylpyruvate + L-Glutamate (R00694, EC 2.6.1.1, 2.6.1.5). Catalysed by tyrosine aminotransferase: Tat (101454692); aspartate aminotransferase, cytoplasmic: Got1 (101450436); aspartate aminotransferase, mitochondrial: 101458686, 101459096.
* 3-(4-Hydroxyphenyl)pyruvate <=> L-Tyrosine. L-Tyrosine + 2-Oxoglutarate <=> 3-(4-Hydroxyphenyl)pyruvate + L-Glutamate (R00734, EC 2.6.1.1, 2.6.1.5). Catalysed by tyrosine aminotransferase: Tat; aspartate aminotransferase, cytoplasmic: Got1; aspartate aminotransferase, mitochondrial: 101458686, 101459096.
* L-Phenylalanine => L-Tyrosine. Tetrahydrobiopterin + L-Phenylalanine + Oxygen <=> Dihydrobiopterin + L-Tyrosine + H2O (R01795, EC 1.14.16.1). Catalysed by phenylalanine-4-hydroxylase: 101453071.

The pathway described above: Phenylalanine, tyrosine and tryptophan biosynthesis - Ceratitis capitata (Mediterranean fruit fly)
KEGG pathway ccat00400
Class: Metabolism > Amino acid metabolism
